A KEGG organism pathway
Organism: Rhizobium indigoferae (Prokaryotes > Bacteria > Alphaproteobacteria > Rhizobium)
Genes are placed on KEGG's reference pathway by orthology. The organism may not use every step.

## Reactions
  D-Ornithine <=> 5-Amino-2-oxopentanoic acid. D-Ornithine + 2-Oxo acid <=> 5-Amino-2-oxopentanoic acid + D-Amino acid (R02459, EC 2.6.1.21). Catalysed by D-alanine transaminase: U5G49_001839.
  D-Arginine <=> 5-Guanidino-2-oxopentanoate. D-Arginine + 2-Oxo acid <=> 5-Guanidino-2-oxopentanoate + D-Amino acid (R02924, EC 2.6.1.21). Catalysed by D-alanine transaminase: U5G49_001839.
  L-Alanine <=> D-Alanine (R00401, EC 5.1.1.1). Catalysed by alanine racemase: alr (U5G49_001226).
  D-Alanine <=> Pyruvate. D-Alanine + 2-Oxoglutarate <=> Pyruvate + D-Glutamate (R01148, EC 2.6.1.21). Catalysed by D-alanine transaminase: U5G49_001839.
  D-Alanine => D-Alanyl-D-alanine. ATP + 2 D-Alanine <=> ADP + Orthophosphate + D-Alanyl-D-alanine (R01150, EC 6.3.2.4). Catalysed by D-alanine-D-alanine ligase: U5G49_002350, U5G49_002947.
  D-Alanine <=> Pyruvate. D-Amino acid + Pyruvate <=> 2-Oxo acid + D-Alanine (R01344, EC 2.6.1.21). Catalysed by D-alanine transaminase: U5G49_001839.
  L-Aspartate <=> D-Aspartate (R00491, EC 5.1.1.13). Catalysed by aspartate racemase: U5G49_002752.
  D-Glutamine => D-Glutamate. D-Glutamine + H2O <=> D-Glutamate + Ammonia (R01579, EC 3.5.1.2). Catalysed by glutaminase: U5G49_002176; phosphoribosylformylglycinamidine synthase subunit PurQ / glutaminase: purQ (U5G49_002158).
  D-Glutamate => UDP-N-acetylmuramoyl-L-alanyl-D-glutamate. ATP + UDP-N-acetylmuramoyl-L-alanine + D-Glutamate <=> ADP + Orthophosphate + UDP-N-acetylmuramoyl-L-alanyl-D-glutamate (R02783, EC 6.3.2.9). Catalysed by UDP-N-acetylmuramoylalanine--D-glutamate ligase: murD (U5G49_002955).
  N-Acetyl-D-glutamate <=> N-Acetyl-L-glutamate (R13097, EC 5.1.1.25). Catalysed by L-Ala-D/L-Glu epimerase / N-acetyl-D-glutamate racemase: dgcA (U5G49_002217).
  L-Glutamate <=> D-Glutamate (R00260, EC 5.1.1.3). Catalysed by glutamate racemase: murI (U5G49_002180).
  D-Phenylalanine => Phenylpyruvate. D-Phenylalanine + H2O + Quinone <=> Phenylpyruvate + Ammonia + Hydroquinone (R01374, EC 1.4.5.1). Catalysed by D-amino-acid dehydrogenase: U5G49_002449.
  D-Phenylalanine <=> Phenylpyruvate. D-Phenylalanine + 2-Oxoglutarate <=> Phenylpyruvate + D-Glutamate (R01582, EC 2.6.1.21). Catalysed by D-alanine transaminase: U5G49_001839.
  LL-2,6-Diaminoheptanedioate <=> meso-2,6-Diaminoheptanedioate (R02735, EC 5.1.1.7). Catalysed by diaminopimelate epimerase: dapF (U5G49_004178).
  meso-2,6-Diaminoheptanedioate => L-Lysine. meso-2,6-Diaminoheptanedioate <=> L-Lysine + CO2 (R00451, EC 4.1.1.20). Catalysed by diaminopimelate decarboxylase: lysA (U5G49_003980).
  D-Lysine => 6-Amino-2-oxohexanoate. D-Lysine + 2-Oxo acid <=> 6-Amino-2-oxohexanoate + D-Amino acid (R02851, EC 2.6.1.21). Catalysed by D-alanine transaminase: U5G49_001839.

## Compounds on the reference map, across all species
Pyruvate; L-Glutamate; 2-Oxoglutarate; Oxaloacetate; Glycine; L-Alanine; L-Lysine; L-Aspartate; L-Arginine; L-Glutamine; L-Serine; L-Methionine; L-Ornithine; L-Phenylalanine; Acetaldehyde; L-Cysteine; D-Alanine; Putrescine; L-Histidine; L-Proline; Phenylpyruvate; L-Threonine; D-Glutamate; D-Aspartate; 5-Aminopentanoate; 2,5-Dioxopentanoate; D-Ornithine; N-Acetyl-L-glutamate; LL-2,6-Diaminoheptanedioate; meso-2,6-Diaminoheptanedioate; UDP-N-acetylmuramoyl-L-alanyl-D-glutamate; D-Lysine; D-Serine; D-Proline; D-Arginine; D-Cysteine; D-Glutamine; D-Threonine; D-Methionine; D-Alanyl-D-alanine; 5-Amino-2-oxopentanoic acid; Hydroxyproline; 4-Methylthio-2-oxobutanoic acid; Bacitracin; Cadaverine; D-Lombricine; 5-Oxo-D-proline; D-Phenylalanine; N-Phospho-D-lombricine; 6-Amino-2-oxohexanoate; 2-Amino-4-oxopentanoic acid; cis-4-Hydroxy-D-proline; 1-Pyrroline-2-carboxylate; 5-Guanidino-2-oxopentanoate; 5-D-Glutamyl-D-glutamyl-peptide; (2R,4S)-2,4-Diaminopentanoate; O-D-Alanyl-poly(ribitol phosphate); 1-Pyrroline-4-hydroxy-2-carboxylate; D-Alanyl-alanyl-poly(glycerolphosphate); (2R,5S)-2,5-Diaminohexanoate; N-Acetyl-D-phenylalanine; 2-Amino-5-oxohexanoate; Linatine; 2-Oxo-4-hydroxy-5-aminovalerate; Pyrrole-2-carboxylate; D-Histidine; Staphylopine; (2S)-2-Amino-4-{[(1R)-1-carboxy-2-(1H-imidazol-4-yl)ethyl]amino}butanoate; N-Acetyl-D-glutamate

The pathway described above: D-Amino acid metabolism - Rhizobium indigoferae
KEGG pathway rif00470
Class: Metabolism > Metabolism of other amino acids

## Related pathways
  Glycolysis / Gluconeogenesis; Citrate cycle (TCA cycle); Alanine, aspartate and glutamate metabolism; Glycine, serine and threonine metabolism; Cysteine and methionine metabolism; Lysine biosynthesis; Lysine degradation; Arginine and proline metabolism; Histidine metabolism; Phenylalanine metabolism; Peptidoglycan biosynthesis; Pyruvate metabolism
